AGORA2 Trueperella pyogenes MS249: genome-scale metabolic model of Trueperella pyogenes MS249 (version 2.01)
AGORA2 reconstructs the metabolism of human-associated microbes: drafts from KBase/ModelSEED refined with the DEMETER pipeline (Heinken et al. 2023, PMID 36658342).

The model has 1066 reactions, 958 metabolites and 577 genes. Metabolites by compartment: cytosol 827, extracellular space 131.

Subsystems (reactions, genes):
- Exchange/demand reaction: 142, 107
- Transport, extracellular: 138, 83
- Glycerophospholipid metabolism: 122, 16
- Fatty acid synthesis: 64, 5
- Nucleotide interconversion: 59, 37
- Cell wall biosynthesis: 46, 19
- Glycolysis/gluconeogenesis: 29, 29
- Starch and sucrose metabolism: 23, 10
- Pyrimidine synthesis: 23, 13
- Folate metabolism: 22, 13
- Valine, leucine, and isoleucine metabolism: 21, 9
- Peptide metabolism: 18, 6
- Pentose phosphate pathway: 18, 22
- Citric acid cycle: 17, 14
- Arginine and proline metabolism: 15, 10
- Reactions with no subsystem: 15, 34
- Pyruvate metabolism: 14, 17
- Methionine and cysteine metabolism: 14, 11
- NAD metabolism: 14, 13
- Aminosugar metabolism: 13, 12
- Glycine, serine, alanine, and threonine metabolism: 13, 14
- Histidine metabolism: 13, 14
- CoA synthesis: 12, 9
- Fructose and mannose metabolism: 12, 15
- Purine catabolism: 11, 10
- Purine synthesis: 11, 10
- Inositol phosphate metabolism: 10, 9
- Pentose and glucuronate interconversions: 10, 14
- Terpenoid backbone biosynthesis: 10, 7
- Pyrimidine catabolism: 10, 7
- Vitamin B12 metabolism: 9, 5
- Ubiquinone and other terpenoid-quinone biosynthesis: 9, 7
- Phenylalanine metabolism: 9, 9
- Propanoate metabolism: 8, 12
- Vitamin B6 metabolism: 7, 6
- Lysine metabolism: 7, 7
- Thiamine metabolism: 6, 4
- Alanine and aspartate metabolism: 5, 5
- Vitamin B2 metabolism: 5, 6
- Galactose metabolism: 5, 4
- Glutamate metabolism: 5, 5
- Tyrosine metabolism: 4, 7
- Nucleotide salvage pathway: 4, 4
- Urea cycle: 4, 3
- Plant polysaccharide degradation: 4, 3
- Tryptophan metabolism: 4, 2
- Cholesterol metabolism: 3, 2
- Unassigned: 3, 2
- Beta-alanine metabolism: 2, 2
- Glutathione metabolism: 2, 6
- Fatty acid oxidation: 2, 1
- Nucleotide sugar metabolism: 2, 2
- Lipopolysaccharide biosynthesis: 2, 2
- ROS detoxification: 2, 2
- Methane metabolism: 1, 1
- Biotin metabolism: 1, 1
- Heme synthesis: 1, 1
- Ascorbate and aldarate metabolism: 1, 1
- tRNA Charging: 1, 1
- Tetrahydrobiopterin metabolism: 1, 1
- Squalene and cholesterol synthesis: 1, 2
- Glyoxylate and dicarboxylate metabolism: 1, 1
- Oxidative phosphorylation: 1, 1
- Vitamin A metabolism: 1, 2
- Others: 1, 1
- Sulfur metabolism: 1, 2
- CoA catabolism: 1, 1
- Bile acid synthesis: 1, 2

Biomass reaction biomass431: 0.0030965 10-Formyltetrahydrofolate + 0.0030965 2-Demethylmenaquinone 8 + 0.0030965 5-Methyltetrahydrofolate + 0.0030965 acyl carrier protein + 0.025011 Peptidoglycan polymer (n subunits) + 0.0030965 Adenosylcobalamin + 0.42793 L-alanine + 0.0030965 S-Adenosyl-L-methionine + 0.2467 L-arginine + 0.20083 L-asparagine + 0.20083 L-aspartate + 40.1102 ATP + 0.0030965 calcium(2+) + 0.0030965 Chloride + 0.010648 cardiolipin (tetraoctadecanoyl, n-C18:0) + 0.010648 cardiolipin (14-methyl-hexadecanoyl, anteiso-C17) + 0.010648 cardiolipin (15-methyl-hexadecanoyl, iso-C17) + 0.0030965 Coenzyme A + 0.0030965 Co2+ + 0.084104 CTP + 0.0030965 Cu2+ + 0.076146 L-cysteine + 0.012865 dATP + 0.019173 dCTP + 0.019173 dGTP + DNA replication + 0.012865 dTTP + 0.0030965 Flavin adenine dinucleotide oxidized + 0.0030965 Fe2+ + 0.0030965 Fe3+ + 0.21909 L-glutamine + 0.21909 L-glutamate + 0.50987 Glycine + 0.001806 glycerol teichoic acid (n=45), linked, unsubstituted + 0.001806 glycerol teichoic acid (n=45), linked, D-ala substituted + 0.001806 glycerol teichoic acid (n=45), linked, glucose substituted + 0.0030965 Reduced glutathione + 0.13541 GTP + 35.5403 Water + 0.079264 L-histidine + 0.2418 L-isoleucine + 0.0030965 potassium + 0.37539 L-leucine + 0.28544 L-lysine + 0.1278 L-methionine + 0.0030965 magnesium + 0.0030965 Mn2+ + 0.0030965 Menaquinone 8 + 0.0030965 Nicotinamide adenine dinucleotide + 0.0030965 Nicotinamide adenine dinucleotide phosphate + 0.010648 phosphatidylethanolamine (dioctadecanoyl, n-C18:0) + 0.010648 Phosphatidylethanolamine (14-methyl-hexadecanoyl, anteiso-C17) + 0.010648 Phosphatidylethanolamine (15-methyl-hexadecanoyl, iso-C17) + 0.010648 Phosphatidylglycerol (dioctadecanoyl, n-C18:0) + 0.010648 Phosphatidylglycerol (14-methyl-hexadecanoyl, anteiso-C17) + 0.010648 Phosphatidylglycerol (15-methyl-hexadecanoyl, iso-C17) + 0.15452 L-phenylalanine + 0.0030965 Protoheme + 0.18435 L-proline + Protein biosynthesis + 0.0030965 Putrescine + 0.0030965 Pyridoxal 5-phosphate + 0.0030965 Ubiquinone-8 + 0.0030965 Riboflavin + RNA transcription + 0.17946 L-serine + 0.0030965 Siroheme + 0.0030965 sulfate + 0.0030965 Spermidine + 0.001885 minor teichoic acid (acetylgalactosamine glucose phosphate, n=30) + 0.0030965 5,6,7,8-Tetrahydrofolate + 0.0030965 Thiamine diphosphate + 0.21107 L-threonine + 0.047202 L-tryptophan + 0.12068 L-tyrosine + 0.025011 Undecaprenyl diphosphate + 0.090832 UTP + 0.35223 L-valine + 0.0030965 Zinc => 0.025011 Peptidoglycan polymer (n-1 subunits) + 40 ADP + 0.0030965 apoprotein + Produced biomass + 0.0030965 Cobinamide + 0.0030965 5,6-Dimethylbenzimidazole + 40 proton + 39.9969 hydrogenphosphate + 0.48459 Diphosphate